Tetrahydrofolate interconversion in Xanthomonas campestris pv. campestris str. B100

Class: One-carbon metabolism. Proteins placed by automatic annotation (unreviewed entries).

Member: methylenetetrahydrofolate reductase (NADH) (EC 1.5.1.54); methylenetetrahydrofolate reductase [NAD(P)H] (EC 1.5.1.20). Genes: metF2 (XCCB100_0337, B0RM81), metF1 (XCCB100_3616, B0RV90)
  (6S)-5-methyl-5,6,7,8-tetrahydrofolate + NAD(+) = (6R)-5,10-methylene-5,6,7,8-tetrahydrofolate + NADH + H(+) [RHEA:19821]
